PCYT1B: predicted functional interactions
Reactome functional interaction network. Organism: Homo sapiens.

PCYT1B has a predicted functional interaction (classifier score) with PCYT1A (0.97).